Protoheme biosynthesis in Bos indicus x Bos taurus

Class: Porphyrin-containing compound metabolism. Proteins placed by automatic annotation (unreviewed entries).

Sub-pathway: protoheme from protoporphyrin-IX
Step 1 of 1: protoporphyrin ferrochelatase (EC 4.98.1.1). Genes: ENSBIXG00000000612.1 (A0A4W2GP33)
  heme b + 2 H(+) = protoporphyrin IX + Fe(2+) [RHEA:22584]
